IMP biosynthesis via de novo pathway in Alienimonas californiensis

Class: Purine metabolism. Proteins placed by automatic annotation (unreviewed entries).

Sub-pathway: IMP from 5-formamido-1-(5-phospho-D-ribosyl)imidazole-4-carboxamide
Step 1 of 1: IMP cyclohydrolase (EC 3.5.4.10); phosphoribosylaminoimidazolecarboxamide formyltransferase (EC 2.1.2.3). Genes: purH (CA12_04360, A0A517P4R1)
  IMP + H2O = 5-formamido-1-(5-phospho-D-ribosyl)imidazole-4-carboxamide [RHEA:18445]
  (6R)-10-formyltetrahydrofolate + 5-amino-1-(5-phospho-beta-D-ribosyl)imidazole-4-carboxamide = 5-formamido-1-(5-phospho-D-ribosyl)imidazole-4-carboxamide + (6S)-5,6,7,8-tetrahydrofolate [RHEA:22192]

Sub-pathway: N(1)-(5-phospho-D-ribosyl)glycinamide from 5-phospho-alpha-D-ribose 1-diphosphate
Step 1 of 2: amidophosphoribosyltransferase (EC 2.4.2.14). Genes: purF (CA12_22510, A0A517P9V1)
  5-phospho-beta-D-ribosylamine + L-glutamate + diphosphate = 5-phospho-alpha-D-ribose 1-diphosphate + L-glutamine + H2O [RHEA:14905]
Step 2 of 2: phosphoribosylamine--glycine ligase (EC 6.3.4.13). Genes: purD (CA12_32520, A0A517PCP5)
  5-phospho-beta-D-ribosylamine + glycine + ATP = N(1)-(5-phospho-beta-D-ribosyl)glycinamide + ADP + phosphate + H(+) [RHEA:17453]

Sub-pathway: N(2)-formyl-N(1)-(5-phospho-D-ribosyl)glycinamide from N(1)-(5-phospho-D-ribosyl)glycinamide (10-formyl THF route)
Step 1 of 1: phosphoribosylglycinamide formyltransferase 1 (EC 2.1.2.2). Genes: purN (CA12_20910, A0A517P9D8)
  N(1)-(5-phospho-beta-D-ribosyl)glycinamide + (6R)-10-formyltetrahydrofolate = N(2)-formyl-N(1)-(5-phospho-beta-D-ribosyl)glycinamide + (6S)-5,6,7,8-tetrahydrofolate + H(+) [RHEA:15053]

Sub-pathway: 5-amino-1-(5-phospho-D-ribosyl)imidazole from N(2)-formyl-N(1)-(5-phospho-D-ribosyl)glycinamide
Step 1 of 2: phosphoribosylformylglycinamidine synthase (EC 6.3.5.3). Genes: purL (CA12_34390, A0A517PD65)
  N(2)-formyl-N(1)-(5-phospho-beta-D-ribosyl)glycinamide + L-glutamine + ATP + H2O = 2-formamido-N(1)-(5-O-phospho-beta-D-ribosyl)acetamidine + L-glutamate + ADP + phosphate + H(+) [RHEA:17129]
Step 2 of 2: phosphoribosylformylglycinamidine cyclo-ligase (EC 6.3.3.1). Genes: purM (CA12_21900, A0A517P9Q1)
  2-formamido-N(1)-(5-O-phospho-beta-D-ribosyl)acetamidine + ATP = 5-amino-1-(5-phospho-beta-D-ribosyl)imidazole + ADP + phosphate + H(+) [RHEA:23032]

Sub-pathway: 5-amino-1-(5-phospho-D-ribosyl)imidazole-4-carboxylate from 5-amino-1-(5-phospho-D-ribosyl)imidazole (N5-CAIR route)
Step 1 of 2: 5-(carboxyamino)imidazole ribonucleotide synthase (EC 6.3.4.18). Genes: purK (CA12_29720, A0A517PBV5)
  5-amino-1-(5-phospho-beta-D-ribosyl)imidazole + hydrogencarbonate + ATP = 5-carboxyamino-1-(5-phospho-D-ribosyl)imidazole + ADP + phosphate + 2 H(+) [RHEA:19317]
Step 2 of 2: 5-(carboxyamino)imidazole ribonucleotide mutase (EC 5.4.99.18). Genes: purE (CA12_29730, A0A517PBV6)
  5-carboxyamino-1-(5-phospho-D-ribosyl)imidazole + H(+) = 5-amino-1-(5-phospho-D-ribosyl)imidazole-4-carboxylate [RHEA:13193]

Sub-pathway: 5-amino-1-(5-phospho-D-ribosyl)imidazole-4-carboxamide from 5-amino-1-(5-phospho-D-ribosyl)imidazole-4-carboxylate
Step 1 of 2: phosphoribosylaminoimidazolesuccinocarboxamide synthase (EC 6.3.2.6). Genes: purC (CA12_37060, A0A517PDX3)
  5-amino-1-(5-phospho-D-ribosyl)imidazole-4-carboxylate + L-aspartate + ATP = (2S)-2-[5-amino-1-(5-phospho-beta-D-ribosyl)imidazole-4-carboxamido]succinate + ADP + phosphate + 2 H(+) [RHEA:22628]
Step 2 of 2: adenylosuccinate lyase (EC 4.3.2.2). Genes: purB (CA12_14100, A0A517P7H1)
  (2S)-2-[5-amino-1-(5-phospho-beta-D-ribosyl)imidazole-4-carboxamido]succinate = 5-amino-1-(5-phospho-beta-D-ribosyl)imidazole-4-carboxamide + fumarate [RHEA:23920]
  N(6)-(1,2-dicarboxyethyl)-AMP = fumarate + AMP [RHEA:16853]
